Organism: Brevibacterium aurantiacum SMQ-1335, genome GCF_001729525.1 (Actinomycetota); 7 of 8 orthologous groups of one pathway present.

- Zwf, Glucose-6-phosphate dehydrogenase (COG0364; EC 1.1.1.49): BLSMQ_RS00705 (WP_069599188.1, 493 aa)
- Pgl, 6-phosphogluconolactonase (COG0363; EC 3.1.1.31): BLSMQ_RS02930 (WP_069599449.1, 260 aa)
- Gnd, 6-phosphogluconate dehydrogenase (COG0362; EC 1.1.1.44): BLSMQ_RS14735 (WP_069600667.1, 518 aa)
- Rpe, Ribulose-5-phosphate 3-epimerase (COG0036; EC 5.1.3.1): BLSMQ_RS11010 (WP_009881412.1, 220 aa)
- RpiB, Ribose 5-phosphate isomerase B (COG0698; EC 5.3.1.6): BLSMQ_RS08900 (WP_069600059.1, 157 aa)
- TktA, Transketolase (COG0021; EC 2.2.1.1): BLSMQ_RS10795 (WP_069600230.1, 693 aa)
- TalB, Transaldolase (COG0176; EC 2.2.1.2): BLSMQ_RS10800 (WP_009881369.1, 367 aa)
Not found in this genome: RpiA (COG0120)

Pathway or system: Pentose phosphate pathway.
